Chloroalkane and chloroalkene degradation - Mycobacterium kubicae
KEGG pathway mku00625
Organism: Mycobacterium kubicae (Prokaryotes > Bacteria > Actinomycetota > Mycobacterium)
Derived from the reference map by orthology, which does not show that the pathway is active here.
Class: Metabolism > Xenobiotics biodegradation and metabolism

Reactions
* 1,2-Dichloroethane => 2-Chloroethanol. 1,2-Dichloroethane + H2O <=> 2-Chloroethanol + Hydrochloric acid (R05284, EC 3.8.1.5). Catalysed by haloalkane dehalogenase: I2456_13410, I2456_14100.
* Chloroacetaldehyde => Chloroacetic acid. Chloroacetaldehyde + NAD+ + H2O <=> Chloroacetic acid + NADH + H+ (R05286, EC 1.2.1.3). Catalysed by aldehyde dehydrogenase (NAD+): I2456_02065, I2456_02725, I2456_11680, I2456_18660, I2456_20000, I2456_20335, I2456_22450, I2456_25105.
* Chloroacetic acid => Glycolate. Chloroacetic acid + H2O <=> Glycolate + Hydrochloric acid (R05287, EC 3.8.1.2). Catalysed by 2-haloacid dehalogenase: I2456_01170, I2456_24935.
* trans-1,3-Dichloropropene => trans-3-Chloro-2-propene-1-ol. trans-1,3-Dichloropropene + H2O <=> trans-3-Chloro-2-propene-1-ol + Hydrochloric acid (R05367, EC 3.8.1.5). Catalysed by haloalkane dehalogenase: I2456_13410, I2456_14100.
* trans-3-Chloro-2-propene-1-ol => trans-3-Chloroallyl aldehyde. trans-3-Chloro-2-propene-1-ol + NAD+ <=> trans-3-Chloroallyl aldehyde + NADH + H+ (R05233, EC 1.1.1.1). Catalysed by alcohol dehydrogenase: I2456_23770; S-(hydroxymethyl)glutathione dehydrogenase / alcohol dehydrogenase: I2456_25140; alcohol dehydrogenase, propanol-preferring: I2456_13500.
* trans-3-Chloroallyl aldehyde => trans-3-Chloroacrylic acid. trans-3-Chloroallyl aldehyde + H2O <=> trans-3-Chloroacrylic acid + 2 H+ (R05237, EC 1.2.1.3). Catalysed by aldehyde dehydrogenase (NAD+): I2456_02065, I2456_02725, I2456_11680, I2456_18660, I2456_20000, I2456_20335, I2456_22450, I2456_25105.
* cis-1,3-Dichloropropene => cis-3-Chloro-2-propene-1-ol. cis-1,3-Dichloropropene + H2O <=> cis-3-Chloro-2-propene-1-ol + Hydrochloric acid (R05368, EC 3.8.1.5). Catalysed by haloalkane dehalogenase: I2456_13410, I2456_14100.
* cis-3-Chloro-2-propene-1-ol => cis-3-Chloroallyl aldehyde. cis-3-Chloro-2-propene-1-ol + NAD+ <=> cis-3-Chloroallyl aldehyde + NADH + H+ (R05234, EC 1.1.1.1). Catalysed by alcohol dehydrogenase: I2456_23770; S-(hydroxymethyl)glutathione dehydrogenase / alcohol dehydrogenase: I2456_25140; alcohol dehydrogenase, propanol-preferring: I2456_13500.
* cis-3-Chloroallyl aldehyde => cis-3-Chloroacrylic acid. cis-3-Chloroallyl aldehyde + H2O <=> cis-3-Chloroacrylic acid + 2 H+ (R05238, EC 1.2.1.3). Catalysed by aldehyde dehydrogenase (NAD+): I2456_02065, I2456_02725, I2456_11680, I2456_18660, I2456_20000, I2456_20335, I2456_22450, I2456_25105.
